Glycerophospholipid metabolism in Desulfitobacterium chlororespirans DSM 11544

Class: Membrane lipid metabolism. Proteins placed by automatic annotation (unreviewed entries).

Member: glycerol-3-phosphate dehydrogenase [NAD(P)(+)] (EC 1.1.1.94); glycerol-3-phosphate dehydrogenase (NAD(+)) (EC 1.1.1.8). Genes: gpsA (SAMN02745215_02961, A0A1M7U4U9)
  sn-glycerol 3-phosphate + NAD(+) = dihydroxyacetone phosphate + NADH + H(+) [RHEA:11092]
  sn-glycerol 3-phosphate + NADP(+) = dihydroxyacetone phosphate + NADPH + H(+) [RHEA:11096]
